# alpha-Linolenic acid metabolism - Kocuria sp. KD4
KEGG pathway kod00592
Organism: Kocuria sp. KD4 (Prokaryotes > Bacteria > Actinomycetota > Kocuria)
Genes are placed on KEGG's reference pathway by orthology. The organism may not use every step.
Class: Metabolism > Lipid metabolism

Reactions
* OPC8-CoA => trans-2-Enoyl-OPC8-CoA. OPC8-CoA + FAD <=> trans-2-Enoyl-OPC8-CoA + FADH2 (R07888, EC 1.3.3.6). Catalysed by acyl-CoA oxidase: HBK84_08925.
* OPC6-CoA => trans-2-Enoyl-OPC6-CoA. OPC6-CoA + FAD <=> trans-2-Enoyl-OPC6-CoA + FADH2 (R07892, EC 1.3.3.6). Catalysed by acyl-CoA oxidase: HBK84_08925.
* OPC4-CoA => trans-2-Enoyl-OPC4-CoA. OPC4-CoA + FAD <=> trans-2-Enoyl-OPC4-CoA + FADH2 (R07896, EC 1.3.3.6). Catalysed by acyl-CoA oxidase: HBK84_08925.
